Organism: Methanotorris igneus Kol 5. Proteins placed by automatic annotation (unreviewed entries).

Sub-pathway: (R)-mevalonate from acetyl-CoA
Step 3 of 3: hydroxymethylglutaryl-CoA reductase (NADPH) (EC 1.1.1.34). Genes: Metig_1485 (F6BAK6)
  (R)-mevalonate + 2 NADP(+) + CoA = (3S)-3-hydroxy-3-methylglutaryl-CoA + 2 NADPH + 2 H(+) [RHEA:15989]

Pathway: (R)-mevalonate biosynthesis (metabolic intermediate biosynthesis) in Methanotorris igneus Kol 5.
